Protein biosynthesis > ribosome biogenesis > large ribosomal subunit (LSU) > LSU processome > pre-60S ribosomal subunit nuclear export > export factor (MRT4)
Oropetium thomaeum, MapMan bin assignment (PLAZA 5.0)

Identifier: 17.1.2.2.2.6
Parent bin: Protein biosynthesis > ribosome biogenesis > large ribosomal subunit (LSU) > LSU processome > pre-60S ribosomal subunit nuclear export

Genes assigned to this bin (1):
- Ot_Chr4_g23602
